One subsystem of Bipolaris sorokiniana CarveFungi after stoichiometry correction (JorgeAEP/JorgeEspejel_MasterThesis), a genome-scale metabolic model of Bipolaris sorokiniana: 8 reactions and 4 genes.
The model file names no subsystems; reactions are grouped by the subsystem or pathway that their identifiers have in BiGG, VMH, KEGG or MetaCyc, so a group may be only a fragment of its pathway.

1. NAD+:glycine ADP-D-ribosyltransferase (dehydroalanine-producing) (2.4.2.60)
   glycine zwitterion + NAD(1-) + L-cysteine zwitterion => ADP-5-ethyl-4-methylthiazole-2-carboxylate(3-) + 3 H2O + 2 H+ + nicotinamide + dehydroalanine  (cytosol)
   Genes: XP_007701574.1

2. nudix hydrolase
   ADP-5-ethyl-4-methylthiazole-2-carboxylate(3-) + H2O => 2-(2-carboxy-4-methylthiazol-5-yl)ethyl phosphate + AMP(2-) + 2 H+  (cytosol)

3. 2-methyl-4-amino-5-hydroxymethylpyrimidine-diphosphate:2-(2-carboxy-4-methylthiazol-5-yl)ethyl phosphate 2-methyl-4-aminopyrimidine-5-methenyltransferase (2.5.1.3)
   2-(2-carboxy-4-methylthiazol-5-yl)ethyl phosphate + 4-amino-2-methyl-5-diphosphonatooxymethylpyrimidine(3-) + 2 H+ => CO2 + diphosphate(3-) + thiamine(+) monophosphate(2-)  (cytosol)
   Genes: XP_007700520.1

4. thiamin monophosphate phosphohydrolase (3.1.3.1|3.1.3.2|3.1.3.100)
   H2O + thiamine(+) monophosphate(2-) => phosphate + thiamine(1+)  (cytosol)
   Genes: XP_007697686.1

5. ATP:thiamine diphosphotransferase (2.7.6.2)
   ATP(4-) + thiamine(1+) => AMP(2-) + H+ + thiamine(+) diphosphate(3-)  (cytosol)
   Genes: XP_007701824.1

6. ATP:thiamine-diphosphate phosphotransferase (2.7.4.15|2.7.6.2)
   ATP(4-) + thiamine(+) diphosphate(3-) => ADP(3-) + thiamine(+) triphosphate(4-)  (cytosol)
   Genes: XP_007701824.1

7. incomplete
   L-histidine zwitterion + pyridoxal 5'-phosphate(2-) => 4-amino-2-methyl-5-phosphonatooxymethylpyrimidine(2-)  (cytosol)

8. ATP:4-amino-2-methyl-5-phosphomethylpyrimidine phosphotransferase (2.7.4.7)
   4-amino-2-methyl-5-phosphonatooxymethylpyrimidine(2-) + ATP(4-) => 4-amino-2-methyl-5-diphosphonatooxymethylpyrimidine(3-) + ADP(3-)  (cytosol)

Subsystem: Thiamine metabolism